Pathway: Glyoxylate and dicarboxylate metabolism - Phaethon lepturus (White-tailed tropicbird)
KEGG pathway plet00630
Organism: Phaethon lepturus (White-tailed tropicbird) (Eukaryotes > Animals > Birds > other Neoaves)
The steps and any description are KEGG's general ones. This genome's genes are matched to them by orthology.
Class: Metabolism > Carbohydrate metabolism

Photorespiration (module M00532, partly present):
1) D-Ribulose 1,5-bisphosphate => 2-Phosphoglycolate + 3-Phospho-D-glycerate. Reaction R03140. No gene is listed for this step.
2) 2-Phosphoglycolate => Glycolate. Reaction R01334. No gene is listed for this step.
3) Glycolate + Oxygen <=> Glyoxylate + Hydrogen peroxide (R00475, EC 1.1.3.15). Catalysed by (S)-2-hydroxy-acid oxidase: 104626716, HAO2 (104617852).
4) Hydrogen peroxide => Oxygen. 2 Hydrogen peroxide <=> Oxygen + 2 H2O (R00009, EC 1.11.1.6). Catalysed by catalase: CAT (104619103).
5) From the product of step 3: Glyoxylate + L-Glutamate => 2-Oxoglutarate + Glycine. Glycine + 2-Oxoglutarate <=> Glyoxylate + L-Glutamate (R00372, EC 2.6.1.44). Catalysed by alanine-glyoxylate transaminase / serine-glyoxylate transaminase / serine-pyruvate transaminase: AGXT (104618524).
Alternative to step 5: Glyoxylate => Glycine. L-Alanine + Glyoxylate <=> Pyruvate + Glycine (R00369, EC 2.6.1.44). Catalysed by alanine-glyoxylate transaminase / serine-glyoxylate transaminase / serine-pyruvate transaminase: AGXT.
6) Glycine => L-Serine. 5,10-Methylenetetrahydrofolate + Glycine + H2O <=> Tetrahydrofolate + L-Serine (R00945, EC 2.1.2.1). Catalysed by glycine hydroxymethyltransferase: SHMT1 (104616662), SHMT2 (104620775).
7) L-Serine + Glyoxylate <=> Hydroxypyruvate + Glycine (R00588, EC 2.6.1.45). Catalysed by alanine-glyoxylate transaminase / serine-glyoxylate transaminase / serine-pyruvate transaminase: AGXT.
8) Hydroxypyruvate => D-Glycerate. D-Glycerate + NAD+ <=> Hydroxypyruvate + NADH + H+ (R01388, EC 1.1.1.81). Catalysed by glyoxylate/hydroxypyruvate reductase: GRHPR (104622081). Alternatively: D-Glycerate + NADP+ <=> Hydroxypyruvate + NADPH + H+ (R01392, EC 1.1.1.79, 1.1.1.81). Catalysed by glyoxylate/hydroxypyruvate reductase: GRHPR.
9) D-Glycerate => 3-Phospho-D-glycerate. Reaction R01514. No gene is listed for this step.
10) From the product of step 7: Glycine => Ammonia. Glycine + Tetrahydrofolate + NAD+ <=> 5,10-Methylenetetrahydrofolate + Ammonia + CO2 + NADH + H+ (R01221, EC 1.4.1.27). Catalysed by glycine cleavage system P protein (glycine dehydrogenase): GLDC (104622025); dihydrolipoyl dehydrogenase: DLD (104625896); glycine cleavage system H protein: GCSH (104625600).

Propanoyl-CoA metabolism, propanoyl-CoA => succinyl-CoA (module M00741, partly present):
1) Propanoyl-CoA => (S)-Methylmalonyl-CoA. ATP + Propanoyl-CoA + HCO3- <=> ADP + Orthophosphate + (S)-Methylmalonyl-CoA (R01859, EC 6.4.1.3). Catalysed by propionyl-CoA carboxylase beta subunit: PCCB (104621543).
2) (S)-Methylmalonyl-CoA => (R)-Methylmalonyl-CoA. (R)-Methylmalonyl-CoA <=> (S)-Methylmalonyl-CoA (R02765, EC 5.1.99.1). Catalysed by methylmalonyl-CoA/ethylmalonyl-CoA epimerase: MCEE (104616007).
3) (R)-Methylmalonyl-CoA <=> Succinyl-CoA (R00833, EC 5.4.99.2). Catalysed by methylmalonyl-CoA mutase: MMUT (104623858).

Further reactions:
Acetyl-CoA => Acetoacetyl-CoA. 2 Acetyl-CoA <=> CoA + Acetoacetyl-CoA (R00238, EC 2.3.1.9). Catalysed by acetyl-CoA C-acetyltransferase: ACAT2 (104614423), ACAT1 (104627514).
(2S)-Ethylmalonyl-CoA <=> (2R)-Ethylmalonyl-CoA (R09979, EC 5.1.99.1). Catalysed by methylmalonyl-CoA/ethylmalonyl-CoA epimerase: MCEE.
Citrate <=> cis-Aconitate. Citrate <=> cis-Aconitate + H2O (R01325, EC 4.2.1.3). Catalysed by aconitate hydratase: ACO2 (104614338), 104623102.
cis-Aconitate <=> Isocitrate. Isocitrate <=> cis-Aconitate + H2O (R01900, EC 4.2.1.3). Catalysed by aconitate hydratase: ACO2, 104623102.
(S)-Malate <=> Oxaloacetate. (S)-Malate + NAD+ <=> Oxaloacetate + NADH + H+ (R00342, EC 1.1.1.37). Catalysed by malate dehydrogenase: MDH1 (104614754); malate dehydrogenase: MDH2 (104628435).
Glycolate <=> Glyoxylate. Glycolate + NADP+ <=> Glyoxylate + NADPH + H+ (R00465, EC 1.1.1.79). Catalysed by glyoxylate/hydroxypyruvate reductase: GRHPR.
L-Glutamate => L-Glutamine. ATP + L-Glutamate + Ammonia <=> ADP + Orthophosphate + L-Glutamine (R00253, EC 6.3.1.2). Catalysed by glutamine synthetase: 104614660, GLUL (104624570).
Hydroxypyruvate <=> 2-Hydroxy-3-oxopropanoate (R01394, EC 5.3.1.22). Catalysed by hydroxypyruvate isomerase: HYI (104614614).
D-Glycerate => 2-Phospho-D-glycerate. D-Glycerate + ATP <=> 2-Phospho-D-glycerate + ADP (R08572, EC 2.7.1.165). Catalysed by glycerate 2-kinase: GLYCTK (104622713).
Acetate => Acetyl-CoA. ATP + Acetate + CoA <=> AMP + Diphosphate + Acetyl-CoA (R00235, EC 6.2.1.1). Catalysed by acetyl-CoA synthetase: ACSS1 (104617134), ACSS2 (104617970), 104618279.
4-Hydroxy-2-oxoglutarate <=> Pyruvate + Glyoxylate (R00470, EC 4.1.3.16). Catalysed by 4-hydroxy-2-oxoglutarate aldolase: HOGA1 (104621767).
N-Formylderivatives => Formate. L-Formylkynurenine + H2O <=> Formate + L-Kynurenine (R01959, EC 3.5.1.9). Catalysed by arylformamidase: AFMID (104626877).
